One subsystem of 16bestgem Heterosigma akashiwo, a genome-scale metabolic model of Heterosigma akashiwo: 5 reactions and 22 genes.

reaction | equation | compartment | EC | gene rule | PMID
5-Phospho-D-ribosylamine:glycine ligase (ADP-forming) | 5-phospho-β-D-ribosylamine + ATP + glycine → H+ + ADP + phosphate + N1-(5-phospho-β-D-ribosyl)glycinamide | cytosol | - | (H_akashiwo_Contig1290_7_1 and H_akashiwo_Contig1402_6_1) or (H_akashiwo_Contig2379_3_1 and H_akashiwo_Contig2379_2_1 and H_akashiwo_Contig2379_1_1 and H_akashiwo_Contig246_1_1) or (H_akashiwo_Contig120_1_1 and H_akashiwo_Contig46_49_1 and H_akashiwo_Contig723_9_1) | -
10-Formyltetrahydrofolate:5'-phosphoribosylglycinamide | an N10-formyltetrahydrofolate + N1-(5-phospho-β-D-ribosyl)glycinamide ⇌ a tetrahydrofolate + N2-formyl-N1-(5-phospho-β-D-ribosyl)glycinamide + H+ | cytosol | - | H_akashiwo_Contig2379_3_1 and H_akashiwo_Contig2379_2_1 and H_akashiwo_Contig2379_1_1 and H_akashiwo_Contig246_1_1 | -
5'-Phosphoribosylformylglycinamide:L-glutamine amido-ligase | N2-formyl-N1-(5-phospho-β-D-ribosyl)glycinamide + ATP + L-glutamine + H2O → H+ + L-glutamate + ADP + phosphate + 2-(formamido)-N1-(5-phospho-β-D-ribosyl)acetamidine | cytosol | - | (H_akashiwo_Contig2105_6_1 and H_akashiwo_Contig2105_2_1) or (H_akashiwo_Contig2134_1_1) or (H_akashiwo_Contig2105_6_1 and H_akashiwo_Contig2105_2_1 and H_akashiwo_Contig2105_3_2) | -
2-(Formamido)-N1-(5-phosphoribosyl)acetamidine cyclo-ligase | ATP + 2-(formamido)-N1-(5-phospho-β-D-ribosyl)acetamidine → H+ + ADP + phosphate + 5-amino-1-(5-phospho-β-D-ribosyl)imidazole | cytosol | - | (H_akashiwo_Contig1290_7_1 and H_akashiwo_Contig1402_6_1) or (H_akashiwo_Contig2379_3_1 and H_akashiwo_Contig2379_2_1 and H_akashiwo_Contig2379_1_1 and H_akashiwo_Contig246_1_1) | -
amidophosphoribosyltransferase | 5-phospho-β-D-ribosylamine + diphosphate + L-glutamate ⇌ 5-phospho-α-D-ribose 1-diphosphate + L-glutamine + H2O | cytosol | - | (H_akashiwo_Contig4432_1_1 and H_akashiwo_Contig143_19_1) or (H_akashiwo_Contig110_38_1 and H_akashiwo_Contig488_5_1 and H_akashiwo_Contig478_3_1) or (H_akashiwo_Contig110_38_1) or (H_akashiwo_Contig488_5_1 and H_akashiwo_Contig478_3_1) or (H_akashiwo_Contig110_41_1) or (H_akashiwo_Contig488_6_1) or (H_akashiwo_Contig3122_3_3) or (H_akashiwo_Contig478_2_1) | -

Genes: H_akashiwo_Contig1290_7_1, H_akashiwo_Contig1402_6_1, H_akashiwo_Contig2379_3_1, H_akashiwo_Contig2379_2_1, H_akashiwo_Contig2379_1_1, H_akashiwo_Contig246_1_1, H_akashiwo_Contig2105_6_1, H_akashiwo_Contig2105_2_1, H_akashiwo_Contig2134_1_1, H_akashiwo_Contig2105_3_2, H_akashiwo_Contig120_1_1, H_akashiwo_Contig46_49_1, H_akashiwo_Contig723_9_1, H_akashiwo_Contig4432_1_1, H_akashiwo_Contig143_19_1, H_akashiwo_Contig110_38_1, H_akashiwo_Contig488_5_1, H_akashiwo_Contig478_3_1, H_akashiwo_Contig110_41_1, H_akashiwo_Contig488_6_1, H_akashiwo_Contig3122_3_3, H_akashiwo_Contig478_2_1

Subsystem: 5-aminoimidazole ribonucleotide biosynthesis I